Siroheme biosynthesis in Noviherbaspirillum sedimenti

Class: Porphyrin-containing compound metabolism. Proteins placed by automatic annotation (unreviewed entries).

Other members. Genes: cobA (D3878_07725, A0A3A3FZ55), cobA (D3878_11195, A0A3A3G0W0)
